RNA processing > RNA surveillance > mRNA deadenylation-dependent decay > mRNA deadenylation > CCR4-NOT complex > deadenylase component CCR4
Chara braunii, MapMan bin assignment (PLAZA 5.0)

Identifier: 16.4.2.1.2.1
Parent bin: RNA processing > RNA surveillance > mRNA deadenylation-dependent decay > mRNA deadenylation > CCR4-NOT complex

Genes assigned to this bin (1):
- CBR_g48381
